Ergosterol biosynthesis in Paraphaeosphaeria sporulosa

Class: Steroid metabolism. Proteins placed by automatic annotation (unreviewed entries).

Other members. Genes: CC84DRAFT_1138215 (A0A177CT02)
